Organism: Chenopodium quinoa
Source: MapMan bin assignment (MapMan store resource 546)

Genes assigned to this bin (4):
aur62015900-ra aur62018432-ra aur62020322-ra aur62021001-ra

MapMan bin: Vesicle trafficking > multi-pathway trafficking regulation > target membrane fusion > SNARE membrane fusion complexes > Qc-type SNARE components > SYP5-group component
Identifier: 22.5.3.1.4.1
Parent bin: Vesicle trafficking > multi-pathway trafficking regulation > target membrane fusion > SNARE membrane fusion complexes > Qc-type SNARE components
